A KEGG organism pathway
Organism: Bradyrhizobium genosp. P (Prokaryotes > Bacteria > Alphaproteobacteria > Bradyrhizobium)
The steps and any description are KEGG's general ones. This genome's genes are matched to them by orthology.

Reactions
  L-Aspartate => 4-Phospho-L-aspartate. ATP + L-Aspartate <=> ADP + 4-Phospho-L-aspartate (R00480, EC 2.7.2.4). Catalysed by aspartate kinase: ACP2YO_47175.
  Sulfate => Adenylyl sulfate. ATP + Sulfate <=> Diphosphate + Adenylyl sulfate (R00529, EC 2.7.7.4). Catalysed by bifunctional enzyme CysN/CysC: cysC (ACP2YO_05310), cysN (ACP2YO_14085); sulfate adenylyltransferase subunit 2: cysD (ACP2YO_05315), cysD (ACP2YO_14090).
  Pyruvate + L-Aspartate 4-semialdehyde => (2S,4S)-4-Hydroxy-2,3,4,5-tetrahydrodipicolinate. L-Aspartate 4-semialdehyde + Pyruvate <=> (2S,4S)-4-Hydroxy-2,3,4,5-tetrahydrodipicolinate + H2O (R10147, EC 4.3.3.7). Catalysed by 4-hydroxy-tetrahydrodipicolinate synthase: ACP2YO_19600, dapA (ACP2YO_22165), ACP2YO_29380, ACP2YO_33925, dapA (ACP2YO_38995), ACP2YO_39415, dapA (ACP2YO_40195), ACP2YO_42110.
  (2S,4S)-4-Hydroxy-2,3,4,5-tetrahydrodipicolinate => 2,3,4,5-Tetrahydrodipicolinate. 2,3,4,5-Tetrahydrodipicolinate + NAD+ + H2O <=> (2S,4S)-4-Hydroxy-2,3,4,5-tetrahydrodipicolinate + NADH + H+ (R04198, EC 1.17.1.8). Catalysed by 4-hydroxy-tetrahydrodipicolinate reductase: dapB (ACP2YO_00910).
  (2S,4S)-4-Hydroxy-2,3,4,5-tetrahydrodipicolinate => 2,3,4,5-Tetrahydrodipicolinate. 2,3,4,5-Tetrahydrodipicolinate + NADP+ + H2O <=> (2S,4S)-4-Hydroxy-2,3,4,5-tetrahydrodipicolinate + NADPH + H+ (R04199, EC 1.17.1.8). Catalysed by 4-hydroxy-tetrahydrodipicolinate reductase: dapB.

Other genes on the map
  ACP2YO_02060: aspartate-semialdehyde dehydrogenase [K00133; EC 1.2.1.11]
  ACP2YO_23910: aspartate-semialdehyde dehydrogenase [K00133; EC 1.2.1.11]

This pathway is Monobactam biosynthesis - Bradyrhizobium genosp. P.
KEGG pathway bgep00261
Class: Metabolism > Biosynthesis of other secondary metabolites
